Pathway: Wnt signaling pathway - Empidonax traillii (willow flycatcher)
KEGG pathway etl04310
Organism: Empidonax traillii (willow flycatcher) (Eukaryotes > Animals > Birds > Passeriformes)
The steps and any description are KEGG's general ones. This genome's genes are matched to them by orthology.
Class: Environmental Information Processing > Signal transduction

Interactions and regulation (reference wiring, genes placed by orthology)
Key: -> activation, -| inhibition, => induced expression, =| repressed expression, --- binding, -+- dissociation, ..> indirect effect, -/- lost interaction, ... state change.
RSPO1 group (RSPO1, RSPO2, RSPO3, RSPO4) is linked to LGR4/LGR5/LGR6 (relation type not given)
RSPO1 group -| RNF43; ZNRF3
ZNRF3 -| FZD3 group (FZD3, FZD4, FZD5, FZD8, FZD6, FZD7, FZD1, FZD10, FZD9, 114070733 [FZD2])
FZD3 group ..> DVL3/DVL1
DVL3/DVL1 -| GSK3B
DVL3/DVL1 --- CSNK2A2/CSNK2A1
GSK3B --- 114060079 [FRAT2]
GSK3B -| CTNNB1 (phosphorylation)
114060079 [FRAT2] --- DVL3/DVL1
CTNNB1 -> TCF7 group (TCF7, TCF7L1, TCF7L2, LEF1)
TCF7 group => MYC; JUN; CCND1 group (CCND1, CCND2, 114067504 [CCND3], 114071008 [CCND3]); PPARD; MMP7
RNF43 -| FZD3 group
CER1 -| WNT2 group (WNT2, WNT2B, WNT3, WNT4, WNT5A, WNT5B, WNT6, WNT7A, WNT8B, WNT8A, WNT9B, WNT9A, WNT10A, WNT11, WNT16, WNT1, 114072342 [WNT3], 114068280 [WNT7], 114065165 [WNT11])
WNT2 group -> FZD3 group; LRP5/LRP6
LRP5/LRP6 --- FZD3 group
NOTUM -| WNT2 group
SFRP1 group (SFRP1, SFRP2, FRZB, SFRP4, SFRP5) -| WNT2 group; FZD3 group
CXXC4 -| DVL3/DVL1
PRKACB --- PSEN1
PRKACB -| GSK3B
PRKACB phosphorylates CTNNB1
PSEN1 -> CTNNB1
CSNK1A1 --- AXIN1/AXIN2; CTNNB1
AXIN1/AXIN2 --- CSNK1E; DVL3/DVL1; GSK3B; APC/APC2; CTNNB1
APC/APC2 --- CTNNB1; DVL3/DVL1
LZTS2 -| CTNNB1
MAP3K7 phosphorylates NLK
NLK -| TCF7 group (phosphorylation)
SIRT1 -| CTNNB1
RUVBL1 --- TCF7 group; CTNNB1
CREBBP/EP300 --- TCF7 group
WIF1 -| WNT2 group
DKK2/DKK1 -| LRP5/LRP6
SOST -| LRP5/LRP6
BAMBI -> LRP5/LRP6; FZD3 group (binding/association)
BAMBI -> DVL3/DVL1
APCDD1L/APCDD1 -| WNT2 group; LRP5/LRP6
NKD1 -> DVL3/DVL1
NKD1 -| DVL3/DVL1
DVL3/DVL1 ..> RAC1/RAC2/RAC3
DVL3/DVL1 --- VANGL1/VANGL2; PRICKLE2/PRICKLE1
PRICKLE2/PRICKLE1 --- VANGL1/VANGL2
RAC1/RAC2/RAC3 -> MAPK8/MAPK10/MAPK9
SENP2 -| DVL3/DVL1
APC/APC2 --- SKP1
SKP1 --- TBL1X/114063997 [TBL1]
TBL1X/114063997 [TBL1] --- APC/APC2
TBL1X/114063997 [TBL1] ubiquitinates CTNNB1
SIAH1 --- CACYBP; CTNNB1
CACYBP --- SKP1
BTRC ubiquitinates CTNNB1
BTRC --- SKP1
SKP1 --- CUL1
CUL1 --- RBX1
CTNNBIP1 -| CTNNB1
CTBP1/CTBP2/114067175 [CTBP] -| TCF7 group
TLE1/114066407 [GRO] -| TCF7 group
CTNND2 -| TCF7 group
RHOA ..> MAPK8/MAPK10/MAPK9
RHOA -+- DAAM2/DAAM1
RHOA -> ROCK2
DAAM2/DAAM1 --- DVL3/DVL1
WNT11/114065165 [WNT11] -> FZD3 group
FZD3 group --- GPC4; ROR1/ROR2; RYK
INVS --- DVL3/DVL1
WNT5A/WNT5B -> FZD3 group
FZD3 group ..> PLCB4/PLCB1/PLCB2
PLCB4/PLCB1/PLCB2 is linked to CAMK2G group (CAMK2G, CAMK2A, CAMK2D, CAMK2B), PPP3CB group (PPP3CB, PPP3CA, PPP3CC, PPP3R1) and PRKCA/PRKCB via Calcium cation
PPP3CB group dephosphorylates NFATC1/NFATC2/NFATC3

Genes
WNT2 (114062355): wingless-type MMTV integration site family, member 2 [K00182]
WNT2B (114063117): wingless-type MMTV integration site family, member 2 [K00182]
WNT3 (114067377): wingless-type MMTV integration site family, member 3 [K00312]
114072342: wingless-type MMTV integration site family, member 3 [K00312]
WNT4 (114066847): wingless-type MMTV integration site family, member 4 [K00408]
WNT5A (114057953): wingless-type MMTV integration site family, member 5 [K00444]
WNT5B (114069222): wingless-type MMTV integration site family, member 5 [K00444]
WNT6 (114055668): wingless-type MMTV integration site family, member 6 [K00445]
WNT7A (114067661): wingless-type MMTV integration site family, member 7 [K00572]
114068280: wingless-type MMTV integration site family, member 7 [K00572]
WNT8B (114054724): wingless-type MMTV integration site family, member 8 [K00714]
WNT8A (114065213): wingless-type MMTV integration site family, member 8 [K00714]
WNT9B (114067380): wingless-type MMTV integration site family, member 9 [K01064]
WNT9A (114068859): wingless-type MMTV integration site family, member 9 [K01064]
WNT10A (114055327): wingless-type MMTV integration site family, member 10 [K01357]
WNT11 (114059658): wingless-type MMTV integration site family, member 11 [K01384]
114065165: wingless-type MMTV integration site family, member 11 [K01384]
MMP7 (114067046): matrix metalloproteinase-7 (matrilysin, uterine) [K01397; EC 3.4.24.23]
WNT16 (114068511): wingless-type MMTV integration site family, member 16 [K01558]
CER1 (114057446): cerberus 1 [K01645]
WIF1 (114069250): WNT inhibitory factor 1 [K01691]
APC (114054675): adenomatous polyposis coli protein [K02085]
APC2 (114066385): adenomatous polyposis coli protein 2 isoform X1 [K02085]
CTNNB1 (114065619): catenin beta 1 [K02105]
AXIN1 (114057037): axin 1 [K02157]
DKK2 (114057919): dickkopf 1/2/4 [K02165]
DKK1 (114065112): dickkopf 1/2/4 [K02165]
SFRP1 (114066449): secreted frizzled-related protein 1 [K02166]
SFRP2 (114066332): secreted frizzled-related protein 2 [K02176]
SFRP4 (114061423): secreted frizzled-related protein 4 [K02185]
SFRP5 (114071821): secreted frizzled-related protein 5 [K02222]
114070733: frizzled 2 [K02235]
FZD3 (114068424): frizzled 3 [K02329]
DVL3 (114060820): segment polarity protein dishevelled [K02353]
DVL1 (114065248): segment polarity protein dishevelled [K02353]
FZD4 (114063518): frizzled 4 [K02354]
FZD5 (114055733): frizzled 5/8 [K02375]
FZD8 (114062943): frizzled 5/8 [K02375]
FZD6 (114057320): frizzled 6 [K02376]
FZD7 (114055723): frizzled 1/7 [K02432]
FZD1 (114062123): frizzled 1/7 [K02432]
TCF7 (114063910): transcription factor 7 [K02620]
PRKCA (114060678): protein kinase C alpha type isoform X1 [K02677; EC 2.7.11.13]
FZD10 (114061038): frizzled 9/10 [K02842]
FZD9 (114063786): frizzled 9/10 [K02842]
LRP5 (114056745): low-density lipoprotein receptor-related protein 5 isoform X1 [K03068]
LRP6 (114064987): low-density lipoprotein receptor-related protein 6 isoform X1 [K03068]
GSK3B (114055112): glycogen synthase kinase-3 beta isoform X1 [K03083; EC 2.7.11.26]
SKP1 (114063912): S-phase kinase-associated protein 1 [K03094]
114060079: frequently rearranged in advanced T-cell lymphomas 2 [K03096]
CSNK2A2 (114062514): casein kinase II subunit alpha [K03097; EC 2.7.11.1]
CSNK2A1 (114063006): casein kinase II subunit alpha [K03097; EC 2.7.11.1]
WNT1 (114071074): wingless-type MMTV integration site family, member 1 [K03209]
NKD1 (114055557): protein naked cuticle homolog 1 isoform X1 [K03213]
CXXC4 (114060746): Dvl-binding protein IDAX [K03344]
SENP2 (114054793): sentrin-specific protease 2 (axin associating molecule) [K03345; EC 3.4.22.68]
CUL1 (114063866): cullin-1 [K03347]
BTRC (114070460): F-box/WD repeat-containing protein 1A isoform X1 [K03362]
RBX1 (114058064): E3 ubiquitin-protein ligase RBX1 [K03868; EC 2.3.2.32]
LGR5 (114059994): leucine-rich repeat-containing G protein-coupled receptor 5 [K04308]
LGR4 (114066776): leucine-rich repeat-containing G protein-coupled receptor 4 [K04309]
PRKACB (114064916): cAMP-dependent protein kinase catalytic subunit beta isoform X1 [K04345; EC 2.7.11.11]
PPP3CB (114058124): serine/threonine-protein phosphatase 2B catalytic subunit [K04348; EC 3.1.3.16]
PPP3CA (114062705): serine/threonine-protein phosphatase 2B catalytic subunit [K04348; EC 3.1.3.16]
PPP3CC (114070077): serine/threonine-protein phosphatase 2B catalytic subunit [K04348; EC 3.1.3.16]
MYC (114055794): Myc proto-oncogene protein [K04377]
AXIN2 (114060683): axin 2 [K04385]
RAC1 (114065927): ras-related C3 botulinum toxin substrate 1 isoform X1 [K04392]
MAP3K7 (114057792): mitogen-activated protein kinase kinase kinase 7 [K04427; EC 2.7.11.25]
MAPK8 (114054718): mitogen-activated protein kinase 8 isoform X1 [K04440; EC 2.7.11.24]
MAPK10 (114059149): mitogen-activated protein kinase 10 isoform X1 [K04440; EC 2.7.11.24]
MAPK9 (114065198): mitogen-activated protein kinase 9 isoform X1 [K04440; EC 2.7.11.24]
NFATC1 (114058817): nuclear factor of activated T-cells, cytoplasmic 1 [K04446]
JUN (114055179): transcription factor AP-1 [K04448]
NLK (114057508): nemo like kinase [K04468; EC 2.7.11.24]
TCF7L1 (114070472): transcription factor 7-like 1 [K04490]
TCF7L2 (114057387): transcription factor 7-like 2 [K04491]
LEF1 (114057906): lymphoid enhancer-binding factor 1 [K04492]
CTNNBIP1 (114056881): beta-catenin-interacting protein 1 (inhibitor of beta-catenin and Tcf-4) [K04493]
CTBP1 (114058541): C-terminal-binding protein 1 isoform X1 [K04496; EC 1.1.1.428]
CTBP2 (114064810): C-terminal-binding protein 2 isoform X1 [K04496; EC 1.1.1.428]
114067175: C-terminal-binding protein 2 [K04496; EC 1.1.1.428]
TLE1 (114055747): transducin-like enhancer protein 1 isoform X1 [K04497]
114066407: transducin-like enhancer protein 1 isoform X1 [K04497]
CREBBP (114057019): CREB-binding protein isoform X1 [K04498; EC 2.3.1.48]
EP300 (114058048): histone acetyltransferase p300 [K04498; EC 2.3.1.48]
RUVBL1 (114057949): RuvB-like protein 1 [K04499; EC 5.6.2.4]
CCND1 (114067926): G1/S-specific cyclin-D1 isoform X1 [K04503]
PPARD (114065763): peroxisome proliferator-activated receptor delta [K04504]
PSEN1 (114055470): presenilin 1 [K04505; EC 3.4.23.-]
SIAH1 (114067411): E3 ubiquitin-protein ligase SIAH1 isoform X1 [K04506; EC 2.3.2.27]
CACYBP (114061923): calcyclin binding protein [K04507]
TBL1X (114060621): transducin (beta)-like 1 [K04508]
114063997: transducin (beta)-like 1 [K04508]
VANGL1 (114055101): vang-like [K04510]
VANGL2 (114072244): vang-like [K04510]
PRICKLE2 (114061702): prickle [K04511]
PRICKLE1 (114062221): prickle [K04511]
DAAM2 (114065195): disheveled-associated activator of morphogenesis 2 [K04512]
DAAM1 (114069010): disheveled-associated activator of morphogenesis 1 isoform X1 [K04512]
RHOA (114058660): transforming protein RhoA [K04513]
CAMK2G (114058136): calcium/calmodulin-dependent protein kinase (CaM kinase) II [K04515; EC 2.7.11.17]
CAMK2A (114063195): calcium/calmodulin-dependent protein kinase (CaM kinase) II [K04515; EC 2.7.11.17]
CAMK2D (114069625): calcium/calmodulin-dependent protein kinase (CaM kinase) II [K04515; EC 2.7.11.17]
CAMK2B (114071691): calcium/calmodulin-dependent protein kinase (CaM kinase) II [K04515; EC 2.7.11.17]
114072408: cadherin EGF LAG seven-pass G-type receptor 2 [K04601]
CELSR3 (114057920): cadherin EGF LAG seven-pass G-type receptor 3 [K04602]
ROR1 (114061052): receptor tyrosine kinase-like orphan receptor 1 [K05122; EC 2.7.10.1]
ROR2 (114062167): receptor tyrosine kinase-like orphan receptor 2 [K05123; EC 2.7.10.1]
RYK (114054790): RYK receptor-like tyrosine kinase [K05128; EC 2.7.10.1]
PLCB4 (114057366): 1-phosphatidylinositol 4,5-bisphosphate phosphodiesterase beta-4 isoform X1 [K05858; EC 3.1.4.11]
PLCB1 (114065074): 1-phosphatidylinositol 4,5-bisphosphate phosphodiesterase beta-1 isoform X1 [K05858; EC 3.1.4.11]
PLCB2 (114067935): 1-phosphatidylinositol 4,5-bisphosphate phosphodiesterase beta-2 isoform X1 [K05858; EC 3.1.4.11]
PPP3R1 (114054864): serine/threonine-protein phosphatase 2B regulatory subunit [K06268]
RAC2 (114055413): ras-related C3 botulinum toxin substrate 2 [K07860]
RAC3 (114060329): ras-related C3 botulinum toxin substrate 3 isoform X1 [K07861]
GPC4 (114065439): glypican 4 [K08110]
LGR6 (114064772): leucine-rich repeat-containing G protein-coupled receptor 6 [K08399]
CSNK1A1 (114066728): casein kinase I isoform X1 [K08957; EC 2.7.11.1]
CSNK1E (114055383): casein kinase I [K08960; EC 2.7.11.1]
CCND2 (114067087): G1/S-specific cyclin-D2 [K10151]
114067504: G1/S-specific cyclin-D3-like isoform X1 [K10152]
114071008: G1/S-specific cyclin-D3-like [K10152]
BAMBI (114060309): BMP and activin membrane-bound inhibitor [K10162]
SIRT1 (114064018): NAD-dependent protein deacetylase sirtuin-1 [K11411; EC 2.3.1.286]
RNF43 (114063774): E3 ubiquitin-protein ligase RNF43 [K15694; EC 2.3.2.27]
ZNRF3 (114061528): E3 ubiquitin-protein ligase ZNRF3 [K16273; EC 2.3.2.27]
SOST (114063652): sclerostin [K16834]
NFATC2 (114056243): nuclear factor of activated T-cells, cytoplasmic 2 [K17332]
NFATC3 (114064677): nuclear factor of activated T-cells, cytoplasmic 3 [K17333]
ROCK2 (114061910): rho-associated protein kinase 2 isoform X1 [K17388; EC 2.7.11.39]
RSPO1 (114058884): R-spondin 1 [K19471]
INVS (114058930): inversin [K19626]
PRKCB (114064309): classical protein kinase C beta type [K19662; EC 2.7.11.13]
NOTUM (114060340): O-palmitoleoyl-L-serine hydrolase [K19882; EC 3.1.1.98]
ANKRD6 (114063763): ankyrin repeat domain-containing protein 6 [K21435]
CCN4 (114066590): WNT1-inducible-signaling pathway protein 1 isoform X1 [K22471]
RSPO2 (114064663): R-spondin 2 [K23097]
RSPO3 (114055917): R-spondin 3 [K23098]
RSPO4 (114062966): R-spondin 4 [K23099]
CBY1 (114055380): protein chibby 1 [K23402]
CTNND2 (114059956): catenin delta-2 [K23491]
114065087: mothers against decapentaplegic homolog 3 [K23605]
FRZB (114059423): secreted frizzled-related protein 3 [K25481]
CCDC88C (114058209): protein Daple [K25811]
APCDD1L (114056217): protein APCDD1 [K25812]
APCDD1 (114060724): protein APCDD1 [K25812]
LZTS2 (114070435): leucine zipper putative tumor suppressor 2 [K26471]
MCC (114054661): colorectal mutant cancer protein [K26734]
